198815.4 (emmamglass/ProbioticsAndWomensHealth): Phosphonate and phosphinate metabolism
Organism: Vibrio superstes
3 reactions and 3 genes.
The model file names no subsystems; reactions are grouped by the subsystem or pathway that their identifiers have in BiGG, VMH, KEGG or MetaCyc, so a group may be only a fragment of its pathway.
Identifiers like sphx:E5675_16840 are KEGG genes, often of other species, which seem to stand in for this genome's matching genes.

1. Phosphonoacetate phosphonohydrolase, EC 3.11.1.2
   Fosfonet + H2O → Phosphate + Acetate + H+  (cytosol)
   Genes: sphx:E5675_16840

2. (2-Aminoethyl)phosphonate:pyruvate aminotransferase, EC 2.6.1.37
   Ciliatine + Pyruvate ⇌ L-Alanine + Phosphonoacetaldehyde  (cytosol)
   Genes: vbr:A6E01_17745

3. 2-Phosphonoacetaldehyde phosphonohydrolase, EC 3.11.1.1
   Phosphonoacetaldehyde + H2O → Phosphate + H+ + Acetaldehyde  (cytosol)
   Genes: vbr:A6E01_17755

Genes: vbr:A6E01_17755, sphx:E5675_16840, vbr:A6E01_17745